One subsystem of EMBL GEMs Mesonia phycicola DSM 21425, a genome-scale metabolic model of Mesonia phycicola DSM 21425: 9 reactions and 6 genes.
The model file names no subsystems; reactions are grouped by the subsystem or pathway that their identifiers have in BiGG, VMH, KEGG or MetaCyc, so a group may be only a fragment of its pathway.

reaction | equation | compartment | EC | gene rule | PMID
Murein D,D-carboxypeptidase (murein5p3p) (periplasm) | H2O + Two linked disacharide pentapeptide and tripeptide murein units (uncrosslinked, middle of chain) -> D-Alanine + Two linked disacharide tetrapeptide and tripeptide murein units (uncrosslinked, middle of chain) | periplasm | 3.4.16.4 | - | -
Murein polymerizing transglycosylase | 2 Undecaprenyl-diphospho-N-acetylmuramoyl-(N-acetylglucosamine)-L-ala-D-glu-meso-2,6-diaminopimeloyl-D-ala-D-ala [cytosol] -> 2 H+ [cytosol] + 2 Undecaprenyl diphosphate [cytosol] + Two linked disacharide pentapeptide murein units (uncrosslinked, middle of chain) [periplasm] | several | - | WP_073148263.1 or WP_073149098.1 or WP_073149364.1 or WP_073150173.1 or WP_084112946.1 | -
Murein crosslinking transpeptidase 1A:(A2pm->D-ala) (periplasm) | Two linked disacharide pentapeptide murein units (uncrosslinked, middle of chain) -> D-Alanine + Two disacharide linked murein units, pentapeptide crosslinked tetrapeptide (A2pm->D-ala) (middle of chain) | periplasm | - | WP_073148263.1 or WP_073153049.1 | -
Murein D,D-carboxypeptidase (murein5px4p) (periplasm) | H2O + Two disacharide linked murein units, pentapeptide crosslinked tetrapeptide (A2pm->D-ala) (middle of chain) -> D-Alanine + Two disacharide linked murein units, tetrapeptide corsslinked tetrapeptide (A2pm->D-ala) (middle of chain) | periplasm | 3.4.16.4 | - | -
Murein crosslinking transpeptidase 1B:(A2pm->A2pm) (periplasm) | Two linked disacharide pentapeptide murein units (uncrosslinked, middle of chain) -> D-Alanyl-D-alanine + Two disacharide linked murein units, pentapeptide corsslinked tripeptide (A2pm->A2pm) (middle of chain) | periplasm | - | WP_073148263.1 or WP_073153049.1 | -
Murein L,D-carboxypeptidase (murein5px3p) (periplasm) | H2O + Two disacharide linked murein units, pentapeptide corsslinked tripeptide (A2pm->A2pm) (middle of chain) -> D-Alanyl-D-alanine + Two disacharide linked murein units, tripeptide crosslinked tripeptide (A2pm->A2pm) (middle of chain) | periplasm | 3.4.17.13 | - | -
Murein polymerizing transglycosylase 2 (three linked units) | Undecaprenyl-diphospho-N-acetylmuramoyl-(N-acetylglucosamine)-L-ala-D-glu-meso-2,6-diaminopimeloyl-D-ala-D-ala [cytosol] + Two linked disacharide pentapeptide murein units (uncrosslinked, middle of chain) [periplasm] -> H+ [cytosol] + Undecaprenyl diphosphate [cytosol] + Three linked disacharide pentapeptide murein units (uncrosslinked, middle of chain) [periplasm] | several | - | WP_073148263.1 or WP_073149098.1 or WP_073149364.1 | -
Murein crosslinking transpeptidase 1A:(A2pm->D-ala) (periplasm) | Three linked disacharide pentapeptide murein units (uncrosslinked, middle of chain) -> 2 D-Alanine + Three disacharide linked murein units (pentapeptide crosslinked tetrapeptide (A2pm->D-ala) tetrapeptide corsslinked tetrapeptide (A2pm->D-ala)) (middle of chain) | periplasm | - | WP_073148263.1 or WP_073153049.1 | -
Murein D,D-carboxypeptidase (murein5px4px4p) (periplasm) | H2O + Three disacharide linked murein units (pentapeptide crosslinked tetrapeptide (A2pm->D-ala) tetrapeptide corsslinked tetrapeptide (A2pm->D-ala)) (middle of chain) -> D-Alanine + Three disacharide linked murein units (tetrapeptide crosslinked tetrapeptide (A2pm->D-ala) & tetrapeptide corsslinked tetrapeptide (A2pm->D-ala)) (middle of chain) | periplasm | 3.4.16.4 | - | -

Subsystem: Murein Biosynthesis